Organism: Solanum tuberosum
Source: MapMan bin assignment (Mercator4 v7, UniTato)

Genes assigned to this bin (1):
- Soltu.DM.02G021730

MapMan bin: Cell division > DNA replication > organelle machinery > type-Ia DNA topoisomerase
Identifier: 12.1.6.4
Parent bin: Cell division > DNA replication > organelle machinery
